Bacterial chemotaxis - Pseudothermotoga thermarum
KEGG pathway tta02030
Organism: Pseudothermotoga thermarum (Prokaryotes > Bacteria > Thermotogota > Pseudothermotoga)
The steps and any description are KEGG's general ones. This genome's genes are matched to them by orthology.
Only part of this genome's gene assignments is listed here.
Class: Cellular Processes > Cell motility

Interactions and regulation (reference wiring, genes placed by orthology)
- Key: -> activation, -| inhibition, => induced expression, =| repressed expression, --- binding, -+- dissociation, ..> indirect effect, -/- lost interaction, ... state change.
- Theth_0705 [cheD] -> Theth_0502 [mcp]/Theth_1359 [mcp]
- Maltose -> Theth_0134 [malE]

Genes
- Theth_1802: flagellar motor switch protein FliN [K02417]
- Theth_0502: methyl-accepting chemotaxis sensory transducer with Cache sensor [K03406]
- Theth_1359: methyl-accepting chemotaxis sensory transducer with Cache sensor [K03406]
- Theth_0705: CheD [K03411; EC 3.5.1.44]
- Theth_0134: extracellular solute-binding protein family 1 [K10108]
